One subsystem of Chaetoceros_gracilis (zimmermann-kogadeeva-group/Practical_Metabolic_modelling), a genome-scale metabolic model of Chaetoceros neogracilis: 19 reactions and 24 genes.
The model file names no subsystems; reactions are grouped by the subsystem or pathway that their identifiers have in BiGG, VMH, KEGG or MetaCyc, so a group may be only a fragment of its pathway.

1. Cytosine deaminase, EC 3.5.4.1
   Cytosine + H2O + H+ → NH4+ + Uracil  (cytosol)
   Genes: g10923_t1 or g484_t1

2. Uracil phosphoribosyltransferase, EC 2.4.2.9
   5-Phospho-alpha-D-ribose 1-diphosphate + Uracil ⇌ Diphosphate + UMP  (cytosol)
   Genes: g10053_t1 or g5783_t1

3. Purine-nucleoside phosphorylase (Adenosine), EC 2.4.2.1
   Adenosine + Phosphate ⇌ Adenine + alpha-D-Ribose 1-phosphate  (cytosol)
   Genes: g8840_t1

4. Purine-nucleoside phosphorylase (Deoxyadenosine), EC 2.4.2.1
   Deoxyadenosine + Phosphate ⇌ 2-Deoxy-D-ribose 1-phosphate + Adenine  (cytosol)
   Genes: g8840_t1

5. Thymidine phosphorylase, EC 2.4.2.2, 2.4.2.4
   Phosphate + Thymidine ⇌ 2-Deoxy-D-ribose 1-phosphate + Thymine  (cytosol)
   Genes: g8840_t1

6. Purine-nucleoside phosphorylase (Deoxyguanosine), EC 2.4.2.1, 2.4.2.4
   Deoxyguanosine + Phosphate ⇌ 2-Deoxy-D-ribose 1-phosphate + Guanine  (cytosol)
   Genes: g8840_t1

7. Purine-nucleoside phosphorylase (Deoxyinosine), EC 2.4.2.1, 2.4.2.4
   Deoxyinosine + Phosphate ⇌ 2-Deoxy-D-ribose 1-phosphate + Hypoxanthine  (cytosol)
   Genes: g8840_t1

8. Purine-nucleoside phosphorylase (Inosine), EC 2.4.2.1, 2.4.2.15
   Inosine + Phosphate ⇌ Hypoxanthine + alpha-D-Ribose 1-phosphate  (cytosol)
   Genes: g8840_t1

9. Purine-nucleoside phosphorylase (Guanosine), EC 2.4.2.1, 2.4.2.15
   Guanosine + Phosphate ⇌ Guanine + alpha-D-Ribose 1-phosphate  (cytosol)
   Genes: g8840_t1

10. Guanine phosphoribosyltransferase, EC 2.4.2.22, 2.4.2.7, 2.4.2.8
   Guanine + 5-Phospho-alpha-D-ribose 1-diphosphate ⇌ GMP + Diphosphate  (cytosol)
   Genes: g5107_t1

11. Purine-nucleoside phosphorylase (Xanthosine), EC 2.4.2.-, 2.4.2.1
   Phosphate + Xanthosine ⇌ alpha-D-Ribose 1-phosphate + Xanthine  (cytosol)
   Genes: g8840_t1

12. Xanthine phosphoribosyltransferase, EC 2.4.2.22, 2.4.2.8
   5-Phospho-alpha-D-ribose 1-diphosphate + Xanthine ⇌ Diphosphate + Xanthosine 5'-phosphate  (cytosol)
   Genes: g436_t1 or g7761_t1

13. Adenine phosphoribosyltransferase, EC 2.4.2.7, 2.4.2.8
   Adenine + 5-Phospho-alpha-D-ribose 1-diphosphate ⇌ AMP + Diphosphate  (cytosol)
   Genes: g5107_t1

14. Nucleoside diphosphatase  GDP, EC 3.6.1.42, 3.6.1.5, 3.6.1.6
   GDP + H2O → GMP + H+ + Phosphate  (cytosol)
   Genes: g3455_t1

15. Nucleoside-triphosphatase (GTP), EC 3.6.1.15, 3.6.1.5, 3.6.5.1
   GTP + H2O → GDP + H+ + Phosphate  (cytosol)
   Genes: g1267_t1 or g1669_t1 or g1885_t1 or g5916_t1 or g7574_t1 or g8149_t1 or g9819_t1 or (g1131_t1 and g3376_t1)

16. Deoxyguanylate kinase (dGMP:ATP), EC 2.7.4.12, 2.7.4.13, 2.7.4.8
   ATP + dGMP → ADP + dGDP  (cytosol)
   Genes: g4437_t1 or g6601_t1 or g8180_t1

17. Nucleoside triphosphate pyrophosphorylase (ctp), EC 3.6.1.65, 3.6.1.8, 3.6.1.9
   CTP + H2O → H+ + CMP + Diphosphate  (cytosol)
   Genes: g2002_t1

18. Nucleoside triphosphate pyrophosphorylase (datp), EC 3.6.1.19, 3.6.1.9
   dATP + H2O → H+ + dAMP + Diphosphate  (cytosol)
   Genes: g10723_t1

19. Nucleoside triphosphate pyrophosphorylase (dttp), EC 3.6.1.19, 3.6.1.9
   dTTP + H2O → dTMP + Diphosphate + H+  (cytosol)
   Genes: g10723_t1 or g2002_t1 or g7543_t1

Subsystem: Nucleotide Salvage Pathway